Unassigned in Enterococcus gallinarum ERR2221218
Subsystem of AGORA2 Enterococcus gallinarum ERR2221218, a genome-scale metabolic model of Enterococcus gallinarum ERR2221218, version 2.01. It holds 4 reactions and 8 genes.

1. Oxaloacetate Decarboxylase, EC 1.1.1.38, 1.1.1.40, 4.1.1.-, 4.1.1.3
   H+ + Oxaloacetate -> CO2 + Pyruvate  (cytosol)
   Genes: (ERR2221218.contigs.RAST.CDS.42 or ERR2221218.contigs.RAST.CDS.1351) or (ERR2221218.contigs.RAST.CDS.39 or ERR2221218.contigs.RAST.CDS.1343) or (ERR2221218.contigs.RAST.CDS.1344 or ERR2221218.contigs.RAST.CDS.40)

2. ATP:(R)-Glycerate 3-Phosphotransferase Ec:2.7.1.31
   ATP + D-glycerate -> 3-Phospho-D-glycerate + ADP + H+  (cytosol)
   Genes: ERR2221218.contigs.RAST.CDS.3086

3. Isocitrate:NADP+ Oxidoreductase (Decarboxylating) Ec:1.1.1.42
   Isocitrate + NADP+ <-> oxalatosuccinate(3-) + H+ + NADPH  (cytosol)
   Genes: ERR2221218.contigs.RAST.CDS.1836

4. Oxalosuccinate:NADP+ Oxidoreductase (Decarboxylating) Ec:1.1.1.42
   oxalatosuccinate(3-) + H+ -> 2-Oxoglutarate + CO2  (cytosol)
   Genes: ERR2221218.contigs.RAST.CDS.1836

Genes: ERR2221218.contigs.RAST.CDS.42, ERR2221218.contigs.RAST.CDS.1351, ERR2221218.contigs.RAST.CDS.39, ERR2221218.contigs.RAST.CDS.1343, ERR2221218.contigs.RAST.CDS.1344, ERR2221218.contigs.RAST.CDS.40, ERR2221218.contigs.RAST.CDS.1836, ERR2221218.contigs.RAST.CDS.3086